Organism: Vagococcus fessus. Proteins placed by automatic annotation (unreviewed entries).

Sub-pathway: (S)-dihydroorotate from bicarbonate
Step 1 of 3: carbamoyl-phosphate synthase (glutamine-hydrolyzing) (EC 6.3.5.5); glutaminase (EC 3.5.1.2). Genes: carA (CBF31_02930, A0A430ACQ1)
  hydrogencarbonate + L-glutamine + 2 ATP + H2O = carbamoyl phosphate + L-glutamate + 2 ADP + phosphate + 2 H(+) [RHEA:18633]
  L-glutamine + H2O = L-glutamate + NH4(+) [RHEA:15889]
Step 1 of 3: carbamoyl-phosphate synthase (glutamine-hydrolyzing) (EC 6.3.5.5); carbamoyl-phosphate synthase (ammonia) (EC 6.3.4.16). Genes: carB (CBF31_02925, A0A430ACP2)
  hydrogencarbonate + L-glutamine + 2 ATP + H2O = carbamoyl phosphate + L-glutamate + 2 ADP + phosphate + 2 H(+) [RHEA:18633]
  hydrogencarbonate + NH4(+) + 2 ATP = carbamoyl phosphate + 2 ADP + phosphate + 2 H(+) [RHEA:18029]
Step 2 of 3: aspartate carbamoyltransferase (EC 2.1.3.2). Genes: pyrB (CBF31_02940, A0A430ACQ7)
  carbamoyl phosphate + L-aspartate = N-carbamoyl-L-aspartate + phosphate + H(+) [RHEA:20013]
Step 3 of 3: dihydroorotase (EC 3.5.2.3). Genes: pyrC (CBF31_02935, A0A430ACP8)
  (S)-dihydroorotate + H2O = N-carbamoyl-L-aspartate + H(+) [RHEA:24296]

Sub-pathway: orotate from (S)-dihydroorotate (NAD(+) route)
Step 1 of 1: dihydroorotate dehydrogenase (NAD(+)) (EC 1.3.1.14). Genes: pyrD (CBF31_02915, A0A430ACP0)
  (S)-dihydroorotate + NAD(+) = orotate + NADH + H(+) [RHEA:13513]
  (S)-dihydroorotate + A = orotate + AH2 [RHEA:18073]

Sub-pathway: UMP from orotate
Step 1 of 2: orotate phosphoribosyltransferase (EC 2.4.2.10). Genes: pyrE (CBF31_02905, A0A430ACN9)
  orotidine 5'-phosphate + diphosphate = orotate + 5-phospho-alpha-D-ribose 1-diphosphate [RHEA:10380]
Step 2 of 2: orotidine-5'-phosphate decarboxylase (EC 4.1.1.23). Genes: pyrF (CBF31_02910, A0A430ACP7)
  orotidine 5'-phosphate + H(+) = UMP + CO2 [RHEA:11596]

Not placed at a step:
Other members. Genes: pyrK (CBF31_02920, A0A430ACR3)

Pathway: UMP biosynthesis via de novo pathway (pyrimidine metabolism) in Vagococcus fessus.
